Pectin degradation in Salix brachista

Class: Glycan metabolism. Proteins placed by automatic annotation (unreviewed entries).

Sub-pathway: 2-dehydro-3-deoxy-D-gluconate from pectin
Step 1 of 5: pectinesterase (EC 3.1.1.11). Genes: DKX38_027994 (A0A5N5J4F4), DKX38_028119 (A0A5N5J9Y8), DKX38_026781 (A0A5N5JFL4), DKX38_023447 (A0A5N5JIY1), DKX38_022397 (A0A5N5JZK9), DKX38_023100 (A0A5N5K177), DKX38_023097 (A0A5N5K1H7), DKX38_025526 (A0A5N5K243), DKX38_021862 (A0A5N5K2V1), DKX38_023099 (A0A5N5K6D8), DKX38_021266 (A0A5N5K7B7), DKX38_021441 (A0A5N5KAB0), DKX38_020810 (A0A5N5KBM2), DKX38_021442 (A0A5N5KC71), DKX38_021440 (A0A5N5KCE4), DKX38_019228 (A0A5N5KFP1), DKX38_019277 (A0A5N5KG08), DKX38_018297 (A0A5N5KMS1), DKX38_018912 (A0A5N5KPB2), DKX38_019025 (A0A5N5KPM2), DKX38_019024 (A0A5N5KPM6), DKX38_019023 (A0A5N5KPQ5), DKX38_016897 (A0A5N5KUM2), DKX38_016952 (A0A5N5KV45), DKX38_017411 (A0A5N5KV51), DKX38_017871 (A0A5N5KWC9), DKX38_014893 (A0A5N5L422), DKX38_015593 (A0A5N5L607), DKX38_016682 (A0A5N5L8M7), DKX38_016681 (A0A5N5L995), DKX38_012064 (A0A5N5LMX0), DKX38_012063 (A0A5N5LPB9), DKX38_012752 (A0A5N5LPS5), DKX38_010961 (A0A5N5LXK4), DKX38_011678 (A0A5N5LZU5), DKX38_010959 (A0A5N5M046), DKX38_009651 (A0A5N5MB15), DKX38_009775 (A0A5N5MBA2), DKX38_009761 (A0A5N5MBB0), DKX38_009759 (A0A5N5MBJ0), DKX38_009762 (A0A5N5ME04), DKX38_010671 (A0A5N5ME06), DKX38_010673 (A0A5N5MED8), DKX38_007104 (A0A5N5MM10), DKX38_007314 (A0A5N5MML6), DKX38_007102 (A0A5N5MP57), DKX38_006169 (A0A5N5N1S2), DKX38_005945 (A0A5N5N1V3), DKX38_006293 (A0A5N5N507), DKX38_004104 (A0A5N5N964), DKX38_003701 (A0A5N5N9L9), DKX38_003811 (A0A5N5N9W1), DKX38_003821 (A0A5N5N9X0), DKX38_004141 (A0A5N5NAN4), DKX38_003700 (A0A5N5NBB9), DKX38_004105 (A0A5N5NC59), DKX38_002857 (A0A5N5NNE2), DKX38_002855 (A0A5N5NP16), DKX38_003267 (A0A5N5NPP5), DKX38_003266 (A0A5N5NRR5), DKX38_001571 (A0A5N5P539), DKX38_001265 (A0A5N5P5R3)
  [(1->4)-alpha-D-galacturonosyl methyl ester](n) + n H2O = [(1->4)-alpha-D-galacturonosyl](n) + n methanol + n H(+) [RHEA:22380]

Not placed at a step:
Other members. Genes: DKX38_027062 (A0A5N5JEN7), DKX38_025337 (A0A5N5JNQ7), DKX38_024102 (A0A5N5JR15), DKX38_022827 (A0A5N5K0M8), DKX38_021685 (A0A5N5K8E1), DKX38_021667 (A0A5N5KC12), DKX38_019275 (A0A5N5KFW4), DKX38_018761 (A0A5N5KP19), DKX38_016808 (A0A5N5KTT6), DKX38_016832 (A0A5N5KUR7), DKX38_017559 (A0A5N5KVK6), DKX38_015010 (A0A5N5L410), DKX38_016529 (A0A5N5L9Y4), DKX38_012331 (A0A5N5LN98), DKX38_008799 (A0A5N5M9A0), DKX38_009760 (A0A5N5MBQ1), DKX38_009667 (A0A5N5ME20), DKX38_007103 (A0A5N5MM87), DKX38_005337 (A0A5N5MZA6), DKX38_006174 (A0A5N5N1J0), DKX38_003698 (A0A5N5N8L3), DKX38_004925 (A0A5N5NEG3), DKX38_000054 (A0A5N5NZP3), DKX38_000361 (A0A5N5P1T8), DKX38_001264 (A0A5N5P2N9), DKX38_000953 (A0A5N5P2U3)
